Tropane, piperidine and pyridine alkaloid biosynthesis in unclassified Clostridiales 2 (metagenomic species pangenome msp_1135)
Subsystem of Gut microbiome atlas model msp_1135, a genome-scale metabolic model of unclassified Clostridiales 2 (metagenomic species pangenome msp_1135). It holds 3 reactions.
The model file names no subsystems; reactions are grouped by the subsystem or pathway that their identifiers have in BiGG, VMH, KEGG or MetaCyc, so a group may be only a fragment of its pathway.

- S-Adenosyl-L-methionine + Putrescine -> S-Adenosyl-homocysteine + H+ + N-Methylputrescine in the cytosol. S-Adenosyl-L-methionine:putrescine N-methyltransferase (EC 2.1.1.53), no gene assigned.
- NADPH + H+ + Tropinone -> NADP + Tropine in the cytosol. pseudotropine:NADP+ 3-oxidoreductase (EC 1.1.1.206, 1.1.1.236), no gene assigned.
- PLCT + (E)-Cinnamoyl-CoA <-> (E)-Cinnamate + (R)-Phenyllactyl-CoA in the cytosol. (E)-cinnamoyl-CoA:(R)-phenyllactate CoA-transferase (EC 2.8.3.17), no gene assigned.